# Tryptophan metabolism - Vibrio lentus
KEGG pathway vle00380
Organism: Vibrio lentus (Prokaryotes > Bacteria > other Gammaproteobacteria > Vibrio)
Projected from a reference pathway through KEGG orthologs, so not all of it need apply to this organism.
Class: Metabolism > Amino acid metabolism

Reactions
- L-Tryptophan => Indole. L-Tryptophan + H2O <=> Indole + Pyruvate + Ammonia (R00673, EC 4.1.99.1). Catalysed by tryptophanase: tnaA (ISX51_08005).
- 3-Hydroxyanthranilate => Cinnavalininate. 2 3-Hydroxyanthranilate + 4 Oxygen <=> Cinnavalininate + 2 Superoxide + 2 Hydrogen peroxide + 2 H+ (R02670, EC 1.11.1.6). Catalysed by catalase: ISX51_21805, ISX51_23030.
- 2-Oxoadipate => Glutaryl-CoA. 2-Oxoadipate + CoA + NAD+ <=> Glutaryl-CoA + CO2 + NADH + H+ (R01933, EC 1.2.1.-). Catalysed by dihydrolipoyl dehydrogenase: ISX51_02645, lpdA (ISX51_04100); 2-oxoglutarate dehydrogenase E2 component (dihydrolipoamide succinyltransferase): odhB (ISX51_05690).
- Crotonoyl-CoA => (S)-3-Hydroxybutanoyl-CoA. (S)-3-Hydroxybutanoyl-CoA <=> Crotonoyl-CoA + H2O (R03026, EC 4.2.1.17). Catalysed by 3-hydroxyacyl-CoA dehydrogenase / enoyl-CoA hydratase / 3-hydroxybutyryl-CoA epimerase: fadJ (ISX51_11375); 3-hydroxyacyl-CoA dehydrogenase / enoyl-CoA hydratase / 3-hydroxybutyryl-CoA epimerase / enoyl-CoA isomerase: fadB (ISX51_01320).
- (S)-3-Hydroxybutanoyl-CoA => Acetoacetyl-CoA. (S)-3-Hydroxybutanoyl-CoA + NAD+ <=> Acetoacetyl-CoA + NADH + H+ (R01975, EC 1.1.1.35). Catalysed by 3-hydroxyacyl-CoA dehydrogenase / enoyl-CoA hydratase / 3-hydroxybutyryl-CoA epimerase: fadJ; 3-hydroxyacyl-CoA dehydrogenase / enoyl-CoA hydratase / 3-hydroxybutyryl-CoA epimerase / enoyl-CoA isomerase: fadB.
- Acetoacetyl-CoA => Acetyl-CoA. 2 Acetyl-CoA <=> CoA + Acetoacetyl-CoA (R00238, EC 2.3.1.9). Catalysed by acetyl-CoA C-acetyltransferase: ISX51_18185.
